One subsystem of EMBL GEMs Novosphingobium lindaniclasticum LE124, a genome-scale metabolic model of Novosphingobium lindaniclasticum LE124: 8 reactions and 8 genes.
The model file names no subsystems; reactions are grouped by the subsystem or pathway that their identifiers have in BiGG, VMH, KEGG or MetaCyc, so a group may be only a fragment of its pathway.

1. 4 hydroxybenzoate NADPHoxygen oxidoreductase  3 hydroxylating, EC 1.14.13.33
   4-Hydroxybenzoate + H+ + NADPH + O2 -> H2O + NADP+ + 3,4-Dihydroxybenzoate  (cytosol)
   Genes: WP_021232467.1

2. Benzoate 1,2-dioxygenase, EC 1.14.12.10
   H+ + NADH + O2 + Benzoate -> NAD+ + Cis-1,2-Dihydroxycyclohexa-3,5-diene-1-carboxylate  (cytosol)

3. 1,2-dihydrodihydroxybenzoate dehydrogenase, EC 1.3.1.25
   NAD+ + Cis-1,2-Dihydroxycyclohexa-3,5-diene-1-carboxylate -> CO2 + NADH + Catechol  (cytosol)
   Genes: WP_021236163.1

4. Catechol 1,2-dioxygenase;, EC 1.13.11.1
   O2 + Catechol -> 2 H+ + Cis,cis-Muconate  (cytosol)
   Genes: WP_021234328.1

5. Muconate cycloisomerase, EC 5.5.1.1
   H+ + Cis,cis-Muconate <-> Mucolactone  (cytosol)
   Genes: WP_021234330.1

6. Mucolactone isomerase, EC 5.3.3.4
   Mucolactone <-> 5-Oxo-4,5-dihydrofuran-2-acetate  (cytosol)
   Genes: WP_021234329.1

7. 3-oxoadipate enol-lactone hydrolase, EC 3.1.1.24
   H2O + 5-Oxo-4,5-dihydrofuran-2-acetate -> H+ + 3-Oxoadipate  (cytosol)
   Genes: WP_021234325.1

8. Vanillateoxygen oxidoreductase  demethylating, EC 1.14.13.82
   H+ + NADH + O2 + Vanillate -> Formaldehyde + H2O + NAD+ + 3,4-Dihydroxybenzoate  (cytosol)
   Genes: WP_021232506.1 and WP_052018400.1

Genes: WP_021232467.1, WP_021236163.1, WP_021234328.1, WP_021234330.1, WP_021234329.1, WP_021234325.1, WP_021232506.1, WP_052018400.1

Subsystem: Aromatic Compounds Degradation, B Ketoadipate pathway